Metabolism of nitric oxide: NOS3 activation and regulation

Organism: Gallus gallus
Source: Reactome R-GGA-202131; GO: nitric oxide metabolic process (GO:0046209)

Inferred computationally, by protein orthology, from the curated human pathway; names of forms and residue numbers follow that pathway's proteins.

Part of: Metabolism
Contains the pathways:
- eNOS activation

Evidence (PubMed): 12842859, 16722822, 17237348

Genes (sub-pathways included) (4): CYB5B, CYGB, DDAH1, SPR